Receptor: ltk
Organism: Danio rerio
Protein name: Tyrosine-protein kinase receptor

Ligands in cell-cell communication lists:
alkal1 (ALK and LTK ligand 1): listed by ConnectomeDB2025; inferred from the human pair; PMID 26630010, 34646012
alkal2b (ALK and LTK ligand 2b): listed by ConnectomeDB2025; inferred from the human pair; PMID 26630010, 34646012